Lelliottia_amnigena_S37_bc37_testmultiplegenomes (TheMEMOLab/SalmonMicrobialGenomeAtlas_SMGA): Glycine, serine and threonine metabolism
Organism: Lelliottia amnigena
28 reactions and 55 genes.
The model file names no subsystems; reactions are grouped by the subsystem or pathway that their identifiers have in BiGG, VMH, KEGG or MetaCyc, so a group may be only a fragment of its pathway.

1. D serine ammonia lyase (R_rxn00166), EC 4.3.1.18
   D-Serine -> Ammonium + Pyruvate  (cytosol)
   Genes: Lelliottia_amnigena_S37_bc37__testmultiplegenomes.RAST.CDS.1635 or Lelliottia_amnigena_S37_bc37__testmultiplegenomes.RAST.CDS.1634

2. ATP L aspartate 4 phosphotransferase (R_rxn00337), EC 2.7.2.4
   ATP + L-Aspartate <-> ADP + 4-Phospho-L-aspartate  (cytosol)
   Genes: Lelliottia_amnigena_S37_bc37__testmultiplegenomes.RAST.CDS.1865 or Lelliottia_amnigena_S37_bc37__testmultiplegenomes.RAST.CDS.827 or Lelliottia_amnigena_S37_bc37__testmultiplegenomes.RAST.CDS.1338 or Lelliottia_amnigena_S37_bc37__testmultiplegenomes.RAST.CDS.1866 or Lelliottia_amnigena_S37_bc37__testmultiplegenomes.RAST.CDS.828 or Lelliottia_amnigena_S37_bc37__testmultiplegenomes.RAST.CDS.1864

3. L Aspartate 4 semialdehyde NADP plus oxidoreductase phosphorylating (R_rxn01643), EC 1.2.1.11
   H+ + NADPH + 4-Phospho-L-aspartate -> Phosphate + NADP+ + L-Aspartate 4-semialdehyde  (cytosol)
   Genes: Lelliottia_amnigena_S37_bc37__testmultiplegenomes.RAST.CDS.2223 or Lelliottia_amnigena_S37_bc37__testmultiplegenomes.RAST.CDS.2222

4. L Homoserine NAD plus oxidoreductase (R_rxn01301), EC 1.1.1.3
   NAD+ + L-Homoserine <-> H+ + NADH + L-Aspartate 4-semialdehyde  (cytosol)
   Genes: Lelliottia_amnigena_S37_bc37__testmultiplegenomes.RAST.CDS.827 or Lelliottia_amnigena_S37_bc37__testmultiplegenomes.RAST.CDS.1865 or Lelliottia_amnigena_S37_bc37__testmultiplegenomes.RAST.CDS.1866 or Lelliottia_amnigena_S37_bc37__testmultiplegenomes.RAST.CDS.828 or Lelliottia_amnigena_S37_bc37__testmultiplegenomes.RAST.CDS.1864

5. L homoserine NADP plus oxidoreductase (R_rxn01302), EC 1.1.1.3
   NADP+ + L-Homoserine <-> H+ + NADPH + L-Aspartate 4-semialdehyde  (cytosol)
   Genes: Lelliottia_amnigena_S37_bc37__testmultiplegenomes.RAST.CDS.1866 or Lelliottia_amnigena_S37_bc37__testmultiplegenomes.RAST.CDS.1865 or Lelliottia_amnigena_S37_bc37__testmultiplegenomes.RAST.CDS.827 or Lelliottia_amnigena_S37_bc37__testmultiplegenomes.RAST.CDS.1864 or Lelliottia_amnigena_S37_bc37__testmultiplegenomes.RAST.CDS.828

6. O phospho L serine phosphohydrolase (R_rxn00420), EC 3.1.3.3
   H2O + O-Phospho-L-serine -> Phosphate + L-Serine  (cytosol)
   Genes: Lelliottia_amnigena_S37_bc37__testmultiplegenomes.RAST.CDS.854 or Lelliottia_amnigena_S37_bc37__testmultiplegenomes.RAST.CDS.852 or Lelliottia_amnigena_S37_bc37__testmultiplegenomes.RAST.CDS.851 or Lelliottia_amnigena_S37_bc37__testmultiplegenomes.RAST.CDS.853

7. L serine ammonia lyase (R_rxn00165), EC 4.2.1.13, 4.3.1.17, 4.3.1.19
   L-Serine -> Ammonium + Pyruvate  (cytosol)
   Genes: ((Lelliottia_amnigena_S37_bc37__testmultiplegenomes.RAST.CDS.4313 or Lelliottia_amnigena_S37_bc37__testmultiplegenomes.RAST.CDS.5733 or Lelliottia_amnigena_S37_bc37__testmultiplegenomes.RAST.CDS.5732) and (Lelliottia_amnigena_S37_bc37__testmultiplegenomes.RAST.CDS.5733 or Lelliottia_amnigena_S37_bc37__testmultiplegenomes.RAST.CDS.4313 or Lelliottia_amnigena_S37_bc37__testmultiplegenomes.RAST.CDS.5732)) or Lelliottia_amnigena_S37_bc37__testmultiplegenomes.RAST.CDS.2692 or Lelliottia_amnigena_S37_bc37__testmultiplegenomes.RAST.CDS.1897

8. 5 10 Methylenetetrahydrofolate glycine hydroxymethyltransferase (R_rxn00692), EC 2.1.2.1
   H2O + Glycine + 5,10-Methylenetetrahydrofolate <-> L-Serine + 5,6,7,8-Tetrahydrofolate  (cytosol)
   Genes: Lelliottia_amnigena_S37_bc37__testmultiplegenomes.RAST.CDS.5338

9. L serine hydro lyase adding 1 C indol 3 ylglycerol 3 phosphate L tryptophan and glyceraldehyde 3 phosphate forming (R_rxn01964), EC 4.2.1.20
   L-Serine + C'-(3-Indolyl)-glycerol 3-phosphate -> H2O + L-Tryptophan + Glyceraldehyde 3-phosphate  (cytosol)
   Genes: (Lelliottia_amnigena_S37_bc37__testmultiplegenomes.RAST.CDS.4058 or Lelliottia_amnigena_S37_bc37__testmultiplegenomes.RAST.CDS.4056 or Lelliottia_amnigena_S37_bc37__testmultiplegenomes.RAST.CDS.4057) and (Lelliottia_amnigena_S37_bc37__testmultiplegenomes.RAST.CDS.4060 or Lelliottia_amnigena_S37_bc37__testmultiplegenomes.RAST.CDS.4059)

10. L serine hydro lyase adding homocysteine L cystathionine forming (R_rxn15167), EC 4.2.1.22
   L-Homocysteine + L-Serine <-> H2O + L-Cystathionine  (cytosol)
   Genes: Lelliottia_amnigena_S37_bc37__testmultiplegenomes.RAST.CDS.3056 or Lelliottia_amnigena_S37_bc37__testmultiplegenomes.RAST.CDS.3057

11. L cystathionine cysteine lyase deaminating 2 oxobutanoate forming (R_rxn00742), EC 4.4.1.1
   H2O + L-Cystathionine -> Ammonium + L-Cysteine + 2-Oxobutanoate  (cytosol)
   Genes: Lelliottia_amnigena_S37_bc37__testmultiplegenomes.RAST.CDS.3054 or Lelliottia_amnigena_S37_bc37__testmultiplegenomes.RAST.CDS.3055

12. S aminomethyldihydrolipoylprotein 6S tetrahydrofolate aminomethyltransferase ammonia forming (R_rxn06600), EC 2.1.2.10
   5,6,7,8-Tetrahydrofolate + S Aminomethyldihydrolipoylprotein -> Ammonium + 5,10-Methylenetetrahydrofolate + Dihydrolipolprotein  (cytosol)
   Genes: Lelliottia_amnigena_S37_bc37__testmultiplegenomes.RAST.CDS.5842 and Lelliottia_amnigena_S37_bc37__testmultiplegenomes.RAST.CDS.5843

13. dihydrolipoylprotein NAD plus oxidoreductase (R_rxn06493), EC 1.8.1.4
   NAD+ + Dihydrolipolprotein <-> H+ + NADH + Lipoylprotein  (cytosol)
   Genes: Lelliottia_amnigena_S37_bc37__testmultiplegenomes.RAST.CDS.667 or Lelliottia_amnigena_S37_bc37__testmultiplegenomes.RAST.CDS.668

14. glycine lipoylprotein oxidoreductase decarboxylating and acceptor aminomethylating (R_rxn06377), EC 1.4.4.2
   H+ + Glycine + Lipoylprotein -> CO2 + S Aminomethyldihydrolipoylprotein  (cytosol)
   Genes: Lelliottia_amnigena_S37_bc37__testmultiplegenomes.RAST.CDS.5841

15. D Glycerate NAD plus 2 oxidoreductase (R_rxn01011), EC 1.1.1.26, 1.1.1.29, 1.1.1.81
   NAD+ + glyc_R <-> H+ + NADH + Hydroxypyruvate  (cytosol)
   Genes: Lelliottia_amnigena_S37_bc37__testmultiplegenomes.RAST.CDS.6713 or Lelliottia_amnigena_S37_bc37__testmultiplegenomes.RAST.CDS.6714

16. ATP R glycerate 3 phosphotransferase (R_rxn01102), EC 2.7.1.31
   ATP + glyc_R -> H+ + ADP + 3-Phospho-D-glycerate  (cytosol)
   Genes: Lelliottia_amnigena_S37_bc37__testmultiplegenomes.RAST.CDS.5716

17. 3 Phospho D glycerate NAD plus 2 oxidoreductase (R_rxn01101), EC 1.1.1.95
   NAD+ + 3-Phospho-D-glycerate <-> H+ + NADH + 3-Phosphohydroxypyruvate  (cytosol)
   Genes: Lelliottia_amnigena_S37_bc37__testmultiplegenomes.RAST.CDS.5851

18. 3 Phosphoserine 2 oxoglutarate aminotransferase (R_rxn02914), EC 2.6.1.52
   2-Oxoglutarate + O-Phospho-L-serine <-> L-Glutamate + 3-Phosphohydroxypyruvate  (cytosol)
   Genes: Lelliottia_amnigena_S37_bc37__testmultiplegenomes.RAST.CDS.6553

19. ATP L homoserine O phosphotransferase (R_rxn01300), EC 2.7.1.39
   ATP + L-Homoserine -> H+ + ADP + O-Phospho-L-homoserine  (cytosol)
   Genes: Lelliottia_amnigena_S37_bc37__testmultiplegenomes.RAST.CDS.826

20. O phospho L homoserine phosphate lyase adding waterL threonine forming (R_rxn01069), EC 4.2.3.1, 4.2.99.2
   H2O + O-Phospho-L-homoserine -> Phosphate + L-Threonine  (cytosol)
   Genes: Lelliottia_amnigena_S37_bc37__testmultiplegenomes.RAST.CDS.825

21. L threonine acetaldehyde lyase glycine forming (R_rxn00541), EC 4.1.2.5
   L-Threonine <-> Acetaldehyde + Glycine  (cytosol)
   Genes: Lelliottia_amnigena_S37_bc37__testmultiplegenomes.RAST.CDS.6494 or Lelliottia_amnigena_S37_bc37__testmultiplegenomes.RAST.CDS.6493

22. L Allothreonine acetaldehyde lyase (R_rxn04142), EC 4.1.2.48, 4.1.2.49, 4.1.2.5
   L-Allo-threonine <-> Acetaldehyde + Glycine  (cytosol)
   Genes: Lelliottia_amnigena_S37_bc37__testmultiplegenomes.RAST.CDS.6494 or Lelliottia_amnigena_S37_bc37__testmultiplegenomes.RAST.CDS.6493

23. Acetyl CoA glycine C acetyltransferase (R_rxn00274), EC 2.3.1.29
   Acetyl-CoA + Glycine -> CoA + L-2-Amino-3-oxobutanoate  (cytosol)
   Genes: Lelliottia_amnigena_S37_bc37__testmultiplegenomes.RAST.CDS.1498

24. L threonine NAD plus oxidoreductase (R_rxn01068), EC 1.1.1.103
   NAD+ + L-Threonine <-> H+ + NADH + L-2-Amino-3-oxobutanoate  (cytosol)
   Genes: Lelliottia_amnigena_S37_bc37__testmultiplegenomes.RAST.CDS.1497

25. succinyl CoA glycine C succinyltransferase decarboxylating (R_rxn00599), EC 2.3.1.37
   H+ + Glycine + Succinyl-CoA -> CO2 + 5-Amino-4-oxopentanoate + CoA  (cytosol)
   Genes: unknown gene

26. L threonine ammonia lyase 2 oxobutanoate forming (R_rxn00737), EC 4.3.1.19
   L-Threonine -> Ammonium + 2-Oxobutanoate  (cytosol)
   Genes: Lelliottia_amnigena_S37_bc37__testmultiplegenomes.RAST.CDS.2692 or Lelliottia_amnigena_S37_bc37__testmultiplegenomes.RAST.CDS.1897

27. aminoacetone oxygen oxidoreductasedeaminating (R_rxn01833), EC 1.4.3.21, 1.4.3.4
   H2O + O2 + Aminoacetone -> Ammonium + Hydrogen peroxide + Methylglyoxal  (cytosol)
   Genes: Lelliottia_amnigena_S37_bc37__testmultiplegenomes.RAST.CDS.6652

28. R08557 (R_rxn10770), EC 1.1.1.1
   NAD+ + Choline <-> H+ + NADH + Betaine aldehyde  (cytosol)
   Genes: Lelliottia_amnigena_S37_bc37__testmultiplegenomes.RAST.CDS.4187 or Lelliottia_amnigena_S37_bc37__testmultiplegenomes.RAST.CDS.2537 or Lelliottia_amnigena_S37_bc37__testmultiplegenomes.RAST.CDS.2997 or Lelliottia_amnigena_S37_bc37__testmultiplegenomes.RAST.CDS.2996 or Lelliottia_amnigena_S37_bc37__testmultiplegenomes.RAST.CDS.2536 or Lelliottia_amnigena_S37_bc37__testmultiplegenomes.RAST.CDS.1465 or Lelliottia_amnigena_S37_bc37__testmultiplegenomes.RAST.CDS.1464 or Lelliottia_amnigena_S37_bc37__testmultiplegenomes.RAST.CDS.2538 or Lelliottia_amnigena_S37_bc37__testmultiplegenomes.RAST.CDS.4188